Organism: Flavobacterium fluviale. Proteins placed by automatic annotation (unreviewed entries).

Sub-pathway: D-fructose 6-phosphate from N-acetylneuraminate
Step 5 of 5: glucosamine-6-phosphate deaminase (EC 3.5.99.6). Genes: nagB (HYN86_18385, A0A344LX10)
  alpha-D-glucosamine 6-phosphate + H2O = beta-D-fructose 6-phosphate + NH4(+) [RHEA:12172]

Pathway: N-acetylneuraminate degradation (amino-sugar metabolism) in Flavobacterium fluviale.
